# Xylene degradation - Streptomyces coelicolor
KEGG pathway sco00622
Organism: Streptomyces coelicolor (Prokaryotes > Bacteria > Actinomycetota > Streptomyces)
Derived from the reference map by orthology, which does not show that the pathway is active here.
Class: Metabolism > Xenobiotics biodegradation and metabolism

Xylene degradation, xylene => methylbenzoate (module M00537, partly present)
Step 1: p-Xylene => 4-Methylbenzyl alcohol. Reaction R05288. No gene is listed for this step.
Step 2: 4-Methylbenzyl alcohol => p-Tolualdehyde. 4-Methylbenzyl alcohol + NAD+ <=> p-Tolualdehyde + NADH + H+ (R05282, EC 1.1.1.90). Catalysed by aryl-alcohol dehydrogenase: SC9B5.09 (SCO6442), SC6A5.31c (SCO6782).
Step 3: p-Tolualdehyde => Toluate. p-Tolualdehyde + NADP+ + H2O <=> Toluate + NADPH + H+ (R05289, EC 1.2.1.28). Catalysed by benzaldehyde dehydrogenase (NAD): SC6D11.32c (SCO7436).
Step 4: New starting compound: o-Xylene => 2-Methylbenzyl alcohol. Reaction R05442. No gene is listed for this step.
Step 5: 2-Methylbenzyl alcohol => 2-Methylbenzaldehyde. 2-Methylbenzyl alcohol + NAD+ <=> 2-Methylbenzaldehyde + NADH + H+ (R05348, EC 1.1.1.90). Catalysed by aryl-alcohol dehydrogenase: SC9B5.09, SC6A5.31c.
Step 6: 2-Methylbenzaldehyde => o-Toluate. 2-Methylbenzaldehyde + NADP+ + H2O <=> o-Toluate + NADPH + H+ (R05663, EC 1.2.1.28). Catalysed by benzaldehyde dehydrogenase (NAD): SC6D11.32c.
Step 7: New starting compound: m-Xylene => 3-Methylbenzyl alcohol. Reaction R05443. No gene is listed for this step.
Step 8: 3-Methylbenzyl alcohol => 3-Methylbenzaldehyde. 3-Methylbenzyl alcohol + NAD+ <=> 3-Methylbenzaldehyde + NADH + H+ (R05347, EC 1.1.1.90). Catalysed by aryl-alcohol dehydrogenase: SC9B5.09, SC6A5.31c.
Step 9: 3-Methylbenzaldehyde => m-Methylbenzoate. 3-Methylbenzaldehyde + NADP+ + H2O <=> m-Methylbenzoate + NADPH + H+ (R05664, EC 1.2.1.28). Catalysed by benzaldehyde dehydrogenase (NAD): SC6D11.32c.

Further reactions
* 2-Hydroxy-2,4-pentadienoate => 4-Hydroxy-2-oxopentanoate. 2-Hydroxy-2,4-pentadienoate + H2O <=> 4-Hydroxy-2-oxopentanoate (R02601, EC 4.2.1.80). Catalysed by 2-keto-4-pentenoate hydratase: SCP1.299, SCP1.55c.
* 4-Hydroxy-2-oxopentanoate => Pyruvate + Acetaldehyde. Acetaldehyde + Pyruvate <=> 4-Hydroxy-2-oxopentanoate (R00750, EC 4.1.3.39). Catalysed by 4-hydroxy 2-oxovalerate aldolase: SCP1.301, SCP1.53c.
* Acetaldehyde <=> Acetyl-CoA. Acetaldehyde + CoA + NAD+ <=> Acetyl-CoA + NADH + H+ (R00228, EC 1.2.1.10). Catalysed by acetaldehyde dehydrogenase: SCP1.300, SCP1.54c.
* 2-Hydroxy-5-methyl-cis,cis-muconate <=> 2-Oxo-5-methyl-cis-muconate (R05389, EC 5.3.2.6). Catalysed by 4-oxalocrotonate tautomerase: SCD31.07 (SCO4682).
